Toll-like receptor signaling pathway - Lagopus muta (rock ptarmigan)
KEGG pathway lmut04620
Organism: Lagopus muta (rock ptarmigan) (Eukaryotes > Animals > Birds > Galliformes)
Projected from a reference pathway through KEGG orthologs, so not all of it need apply to this organism.
Class: Organismal Systems > Immune system

Interactions and regulation (reference wiring, genes placed by orthology)
  125692112 [TLR1] binds TLR2/125691799 [TLR2].
  TLR2/125691799 [TLR2] activates RAC1 and the complex of MYD88 + TOLLIP + TIRAP.
  RAC1 activates PIK3CA group (PIK3CA, PIK3CB, PIK3CD, PIK3R2, PIK3R1, PIK3R3).
  PIK3CA group indirectly activates AKT3/AKT1.
  AKT3/AKT1 indirectly activates NFKB1.
  NFKB1 induces expression of 125685332 [IL1B], IL6, IL12A/IL12B/125692572 [IL12B], 125692348 [IL8]/125692349 [IL8], 125703104 [CCL5] and 125703105 [CCL4].
  LY96 binds TLR4.
  TLR4 activates MYD88.
  MYD88 activates IRAK4 and FADD.
  FADD activates 125696903 [CASP8]/125696904 [CASP8].
  IRAK4 activates TRAF6.
  TRAF6 activates MAP3K7 and IRF5.
  MAP3K7 activates IKBKB, MAP2K3/MAP2K6 and MAP2K4 by phosphorylation.
  IKBKB phosphorylates NFKBIA.
  NFKBIA inhibits NFKB1.
  MAP2K4 phosphorylates MAPK10/MAPK8/MAPK9.
  MAPK10/MAPK8/MAPK9 phosphorylates FOS/JUN.
  FOS/JUN induces expression of 125685332 [IL1B], IL6, IL12A/IL12B/125692572 [IL12B], 125692348 [IL8]/125692349 [IL8], 125703104 [CCL5] and 125703105 [CCL4].
  MAP2K3/MAP2K6 phosphorylates MAPK13 group (MAPK13, MAPK14, MAPK12, 125691861 [P38]).
  MAPK13 group activates FOS/JUN.
  IRF5 induces expression of 125685332 [IL1B], IL6, IL12A/IL12B/125692572 [IL12B], 125692348 [IL8]/125692349 [IL8], 125703104 [CCL5], 125686989 [IFNA] group (125686989 [IFNA], 125687311 [IFNA], 125687312 [IFNA], 125687313 [IFNA], 125687314 [IFNA], 125687315 [IFNA], 125687316 [IFNA]) and 125687310 [IFNB].
  IRF5 is linked to 125703105 [CCL4] (relation type not given).
  125692111 [TLR6] binds TLR2/125691799 [TLR2].
  CD14 activates TLR4.
  The complex of MYD88 + TIRAP activates TRAF6.
  TAB1 binds TAB2 and MAP3K7.
  The complex of IKBKB + CHUK activates NFKB1.
  TLR5 activates MYD88.
  RIPK1 inhibits TRAF6.
  MAP3K8 inhibits NFKB1.
  MAP3K8 phosphorylates MAP2K1/MAP2K2.
  MAP2K1/MAP2K2 phosphorylates MAPK1.
  MAPK1 activates FOS/JUN.
  TLR3 activates TICAM1.
  TICAM1 activates TRAF3 and the complex of TRAF6 + RIPK1.
  The complex of TRAF6 + RIPK1 activates MAP3K7.
  TRAF3 activates the complex of TBK1 + IKBKE.
  The complex of TBK1 + IKBKE activates IRF7 by phosphorylation.
  IRF7 induces expression of 125686989 [IFNA] group and 125687310 [IFNB].
  TLR7 binds MYD88.
  IRAK4 binds TRAF6.
  TRAF6 activates IRF7 by phosphorylation.
  SPP1 activates IRF7.
  CHUK phosphorylates IRF7.
  125686989 [IFNA] group activates IFNAR1/IFNAR2.
  IFNAR1/IFNAR2 activates JAK1 and TYK2.
  TYK2 activates the complex of STAT2 + STAT1.
  JAK1 activates the complex of STAT2 + STAT1.
  125687310 [IFNB] activates IFNAR1/IFNAR2.

Genes
  PIK3CA (125697457): phosphatidylinositol 4,5-bisphosphate 3-kinase catalytic subunit alpha isoform [K00922; EC 2.7.1.153]
  PIK3CB (125697863): phosphatidylinositol 4,5-bisphosphate 3-kinase catalytic subunit beta isoform isoform X1 [K00922; EC 2.7.1.153]
  PIK3CD (125703469): phosphatidylinositol 4,5-bisphosphate 3-kinase catalytic subunit delta isoform [K00922; EC 2.7.1.153]
  CTSK (125685749): cathepsin K [K01371; EC 3.4.22.38]
  FADD (125695241): FAS-associated death domain protein [K02373]
  NFKB1 (125691561): LOW QUALITY PROTEIN: nuclear factor NF-kappa-B p105 subunit [K02580]
  PIK3R2 (125685084): phosphatidylinositol 3-kinase regulatory subunit beta [K02649]
  PIK3R1 (125686542): phosphatidylinositol 3-kinase regulatory subunit alpha isoform X1 [K02649]
  PIK3R3 (125694122): phosphatidylinositol 3-kinase regulatory subunit gamma isoform X1 [K02649]
  RIPK1 (125690929): receptor-interacting serine/threonine-protein kinase 1 [K02861; EC 2.7.11.1]
  CD40 (125701060): tumor necrosis factor receptor superfamily member 5 isoform X1 [K03160]
  TRAF3 (125694526): TNF receptor-associated factor 3 [K03174]
  TRAF6 (125694458): TNF receptor-associated factor 6 [K03175; EC 2.3.2.27]
  MAP2K1 (125698355): dual specificity mitogen-activated protein kinase kinase 1 isoform X1 [K04368; EC 2.7.12.2]
  MAP2K2 (125684996): dual specificity mitogen-activated protein kinase kinase 2 [K04369; EC 2.7.12.2]
  MAPK1 (125701926): mitogen-activated protein kinase 1 [K04371; EC 2.7.11.24]
  FOS (125695245): protein c-Fos [K04379]
  CD14 (125700313): monocyte differentiation antigen CD14 [K04391]
  RAC1 (125700553): ras-related C3 botulinum toxin substrate 1 [K04392]
  125696903: caspase-8-like isoform X1 [K04398; EC 3.4.22.61]
  125696904: caspase-8-like [K04398; EC 3.4.22.61]
  TAB1 (125698389): TGF-beta-activated kinase 1 and MAP3K7-binding protein 1 [K04403]
  TAB2 (125689225): TGF-beta-activated kinase 1 and MAP3K7-binding protein 2 isoform X1 [K04404]
  MAP3K8 (125696289): mitogen-activated protein kinase kinase kinase 8 isoform X1 [K04415; EC 2.7.11.25]
  MAP3K7 (125689969): mitogen-activated protein kinase kinase kinase 7 isoform X1 [K04427; EC 2.7.11.25]
  MAP2K4 (125702281): dual specificity mitogen-activated protein kinase kinase 4 isoform X1 [K04430; EC 2.7.12.2]
  MAP2K3 (125700804): dual specificity mitogen-activated protein kinase kinase 3 isoform X1 [K04432; EC 2.7.12.2]
  MAP2K6 (125702133): dual specificity mitogen-activated protein kinase kinase 6 isoform X1 [K04433; EC 2.7.12.2]
  MAPK10 (125691554): mitogen-activated protein kinase 10 isoform X1 [K04440; EC 2.7.11.24]
  MAPK8 (125693785): mitogen-activated protein kinase 8 isoform X1 [K04440; EC 2.7.11.24]
  MAPK9 (125700042): mitogen-activated protein kinase 9 isoform X1 [K04440; EC 2.7.11.24]
  MAPK13 (125684015): mitogen-activated protein kinase 13 isoform X1 [K04441; EC 2.7.11.24]
  MAPK14 (125684016): mitogen-activated protein kinase 14 isoform X1 [K04441; EC 2.7.11.24]
  125691861: mitogen-activated protein kinase 11-like isoform X1 [K04441; EC 2.7.11.24]
  MAPK12 (125691943): mitogen-activated protein kinase 12 isoform X1 [K04441; EC 2.7.11.24]
  JUN (125693900): transcription factor Jun [K04448]
  AKT3 (125689872): RAC-gamma serine/threonine-protein kinase [K04456; EC 2.7.11.1]
  AKT1 (125694568): RAC-alpha serine/threonine-protein kinase [K04456; EC 2.7.11.1]
  CHUK (125693118): inhibitor of nuclear factor kappa-B kinase subunit alpha [K04467; EC 2.7.11.10]
  125685332: interleukin 1 beta [K04519]
  MYD88 (125696192): myeloid differentiation primary response protein MyD88 [K04729]
  IRAK4 (125688635): interleukin-1 receptor-associated kinase 4 isoform X1 [K04733; EC 2.7.11.1]
  NFKBIA (125695262): NF-kappa-B inhibitor alpha [K04734]
  IFNAR1 (125694965): interferon alpha/beta receptor 1 isoform X1 [K05130]
  IFNAR2 (125694980): interferon alpha/beta receptor 2 isoform X1 [K05131]
  125692112: toll-like receptor 1 [K05398]
  LY96 (125690384): lymphocyte antigen 96 [K05400]
  TLR3 (125691628): toll-like receptor 3 isoform X1 [K05401]
  TOLLIP (125695532): toll-interacting protein isoform X1 [K05402]
  TIRAP (125703751): toll-interleukin 1 receptor (TIR) domain-containing adaptor protein [K05403]
  TLR7 (125685402): toll-like receptor 7 [K05404]
  IL6 (125695972): interleukin-6 [K05405]
  IL12A (125697669): interleukin 12A [K05406]
  TBK1 (125692943): serine/threonine-protein kinase TBK1 [K05410; EC 2.7.11.10]
  125699432: T-lymphocyte activation antigen CD80-like [K05412]
  CD86 (125688008): T-lymphocyte activation antigen CD86 isoform X1 [K05413]
  125686989: interferon alpha [K05414]
  125687311: interferon alpha [K05414]
  125687312: interferon alpha [K05414]
  125687313: interferon alpha [K05414]
  125687314: interferon alpha [K05414]
  125687315: interferon alpha [K05414]
  125687316: interferon alpha [K05414]
  125687310: interferon beta [K05415]
  125692572: interleukin 12B [K05425]
  IL12B (125700445): interleukin 12B [K05425]
  TICAM1 (125684885): TIR domain-containing adapter molecule 1 [K05842]
  SPP1 (125691868): secreted phosphoprotein 1 [K06250]
  IKBKB (125685336): inhibitor of nuclear factor kappa-B kinase subunit beta [K07209; EC 2.7.11.10]
  IKBKE (125684171): inhibitor of nuclear factor kappa-B kinase subunit epsilon isoform X1 [K07211; EC 2.7.11.10]
  IRF5 (125686786): LOW QUALITY PROTEIN: interferon regulatory factor 5 [K09446]
  IRF7 (125694397): interferon regulatory factor 7 isoform X1 [K09447]
  125692348: interleukin 8 [K10030]
  125692349: interleukin 8 [K10030]
  125691799: toll-like receptor 2 type-1 [K10159]
  TLR2 (125691800): toll-like receptor 2 [K10159]
  TLR4 (125702708): toll-like receptor 4 [K10160]
  TLR5 (125690015): toll-like receptor 5 isoform X1 [K10168]
  125692111: toll-like receptor 1 [K10169]
  JAK1 (125692986): tyrosine-protein kinase JAK1 [K11217; EC 2.7.10.2]
  TYK2 (125687688): non-receptor tyrosine-protein kinase TYK2 isoform X1 [K11219; EC 2.7.10.2]
  STAT1 (125697226): signal transducer and activator of transcription 1-alpha/beta [K11220]
  STAT2 (125685612): LOW QUALITY PROTEIN: signal transducer and activator of transcription 2 [K11221]
  125703104: C-C motif chemokine 5 [K12499]
  125703105: C-C motif chemokine 4 homolog [K12964]
